MapMan bin: Coenzyme metabolism > tetrapyrrol biosynthesis > heme biosynthesis and modification
Species: Olea europaea
Database: MapMan bin assignment (PLAZA 5.0)
Identifier: 7.12.5
Parent bin: Coenzyme metabolism > tetrapyrrol biosynthesis
Child terms with annotated genes: Coenzyme metabolism > tetrapyrrol biosynthesis > heme biosynthesis and modification > ferrochelatase (3); Coenzyme metabolism > tetrapyrrol biosynthesis > heme biosynthesis and modification > heme oxygenase (4)

Coenzyme metabolism > tetrapyrrol biosynthesis > heme biosynthesis and modification > ferrochelatase (3):
Oeu053135.2, Oeu036344.1, Oeu034383.2

Coenzyme metabolism > tetrapyrrol biosynthesis > heme biosynthesis and modification > heme oxygenase (4):
- Oeu057257.1
- Oeu018472.1
- Oeu007501.1
- Oeu018470.1
